TOMM40L
Organism: Homo sapiens
Evidence: text mining, prediction, high-throughput screens or automatic expansion of pathway diagrams; not curated as such by hand
Identifier: Q969M1
Protein name: Mitochondrial import receptor subunit TOM40B

Text-mined or predicted regulation:
- Transcription factors without a cited paper, each regulates transcription of TOMM40L: CEBPZ [ReMap, DoRothEA confidence D]; CTCF, ETS1, FOS, TFAP2C [PAZAR, DoRothEA confidence D]; EP300, FOXA1, FOXA2, RXRA, SP1, SPI1, TCF4, YY1 [ENCODE-proximal]

Intercellular roles and location: intracellular, transmembrane